MapMan bin: Cell cycle organisation > DNA replication > initiation > MCM8-9 auxiliary complex > component MCM8
Species: Magnolia biondii
Database: MapMan bin assignment (PLAZA 5.0)
Identifier: 13.2.2.2.1
Parent bin: Cell cycle organisation > DNA replication > initiation > MCM8-9 auxiliary complex

Genes assigned to this bin (1):
- MBI14_g43289_MAGBIO
